Organism: Geobacillus thermopakistaniensis. Proteins placed by automatic annotation (unreviewed entries).

Sub-pathway: L-threonine from L-aspartate
Step 1 of 5: aspartate kinase (EC 2.7.2.4). Genes: T260_17930 (A0A7U9J841), T260_12350 (A0A7U9P5I8)
  L-aspartate + ATP = 4-phospho-L-aspartate + ADP [RHEA:23776]
Step 2 of 5: aspartate-semialdehyde dehydrogenase (EC 1.2.1.11). Genes: asd (T260_12345, A0A7U9JA62)
  L-aspartate 4-semialdehyde + phosphate + NADP(+) = 4-phospho-L-aspartate + NADPH + H(+) [RHEA:24284]
Step 3 of 5: homoserine dehydrogenase (EC 1.1.1.3). Genes: T260_11085 (A0A7U9JAH3)
  L-homoserine + NADP(+) = L-aspartate 4-semialdehyde + NADPH + H(+) [RHEA:15761]
Step 4 of 5: homoserine kinase (EC 2.7.1.39). Genes: thrB (T260_11075, A0A7U9JAF0)
  L-homoserine + ATP = O-phospho-L-homoserine + ADP + H(+) [RHEA:13985]
Step 5 of 5: threonine synthase (EC 4.2.3.1). Genes: T260_11080 (A0A7U9JAI1)
  O-phospho-L-homoserine + H2O = L-threonine + phosphate [RHEA:10840]

Pathway: L-threonine biosynthesis (amino-acid biosynthesis) in Geobacillus thermopakistaniensis.
